One subsystem of AGORA2 Prevotella buccalis DNF00985, a genome-scale metabolic model of Prevotella buccalis DNF00985, version 2.01: 11 reactions and 10 genes.
Reactions are grouped by the subsystem they have in other AGORA2 strains.

- D-Erythrose 4-phosphate + Water + Phosphoenolpyruvate -> 2-Dehydro-3-deoxy-D-arabino-heptonate 7-phosphate + hydrogenphosphate in the cytoplasm. 3-deoxy-D-arabino-heptulosonate 7-phosphate synthetase (EC 4.1.2.15), encoded by unknown genes and HMPREF2140_RS08950.
- 2-Dehydro-3-deoxy-D-arabino-heptonate 7-phosphate -> 3-Dehydroquinate + hydrogenphosphate in the cytoplasm. 3-dehydroquinate synthase (EC 4.2.3.4), encoded by HMPREF2140_RS00405.
- 3-Dehydroquinate -> 3-Dehydroshikimate + Water in the cytoplasm. 3-dehydroquinate dehydratase, irreversible (EC 4.2.1.10), encoded by HMPREF2140_RS03305.
- 3-Dehydroshikimate + proton + Nicotinamide adenine dinucleotide phosphate - reduced <-> Nicotinamide adenine dinucleotide phosphate + Shikimate in the cytoplasm. shikimate dehydrogenase (EC 1.1.1.25), encoded by HMPREF2140_RS07270.
- ATP + Shikimate -> ADP + proton + Shikimate 5-phosphate in the cytoplasm. shikimate kinase (EC 2.7.1.71), encoded by HMPREF2140_RS03740.
- Phosphoenolpyruvate + Shikimate 5-phosphate <-> 5-O-(1-Carboxyvinyl)-3-phosphoshikimate + hydrogenphosphate in the cytoplasm. 3-phosphoshikimate 1-carboxyvinyltransferase (EC 2.5.1.19), encoded by HMPREF2140_RS05520.
- 5-O-(1-Carboxyvinyl)-3-phosphoshikimate -> chorismate + hydrogenphosphate in the cytoplasm. chorismate synthase (EC 4.2.3.5), encoded by HMPREF2140_RS09960.
- chorismate -> Prephenate in the cytoplasm. chorismate mutase (EC 5.4.99.5), no gene assigned.
- L-Arogenate + Oxaloacetate <-> L-aspartate + Prephenate in the cytoplasm. L-arogenate:2-oxoglutarate aminotransferase (EC 2.6.1.57), encoded by HMPREF2140_RS08945.
- proton + Prephenate -> Carbon dioxide + Water + keto-phenylpyruvate in the cytoplasm. prephenate dehydratase (EC 4.2.1.51), encoded by HMPREF2140_RS08940.
- 2-Oxoglutarate + L-phenylalanine <-> L-glutamate + keto-phenylpyruvate in the cytoplasm. Phenylalanine Transaminase (EC 2.6.1.1, 2.6.1.42, 2.6.1.5, 2.6.1.57, 2.6.1.58, 2.6.1.9), encoded by HMPREF2140_RS08945 or (unknown gene and HMPREF2140_RS04450).

Genes: HMPREF2140_RS09960, HMPREF2140_RS08950, HMPREF2140_RS00405, HMPREF2140_RS03305, HMPREF2140_RS08945, HMPREF2140_RS04450, HMPREF2140_RS08940, HMPREF2140_RS05520, HMPREF2140_RS07270, HMPREF2140_RS03740

Subsystem: Phenylalanine metabolism